RNA processing > RNA surveillance > exosome complex > associated co-factor activities > SUPERKILLER (SKI) regulation complex
Ananas comosus, MapMan bin assignment (PLAZA 5.0)

Identifier: 16.4.1.2.6
Parent bin: RNA processing > RNA surveillance > exosome complex > associated co-factor activities
Child terms with annotated genes: RNA processing > RNA surveillance > exosome complex > associated co-factor activities > SUPERKILLER (SKI) regulation complex > RNA helicase component SKI2 (1); RNA processing > RNA surveillance > exosome complex > associated co-factor activities > SUPERKILLER (SKI) regulation complex > component SKI3 (1); RNA processing > RNA surveillance > exosome complex > associated co-factor activities > SUPERKILLER (SKI) regulation complex > component SKI8/VIP3 (1); RNA processing > RNA surveillance > exosome complex > associated co-factor activities > SUPERKILLER (SKI) regulation complex > associated EXO9 interaction GTPase (SKI7) (2)

RNA processing > RNA surveillance > exosome complex > associated co-factor activities > SUPERKILLER (SKI) regulation complex > RNA helicase component SKI2 (1):
- Aco016871

RNA processing > RNA surveillance > exosome complex > associated co-factor activities > SUPERKILLER (SKI) regulation complex > component SKI3 (1):
Aco018543

RNA processing > RNA surveillance > exosome complex > associated co-factor activities > SUPERKILLER (SKI) regulation complex > component SKI8/VIP3 (1):
- LOC109719835 (WD repeat-containing protein VIP3)

RNA processing > RNA surveillance > exosome complex > associated co-factor activities > SUPERKILLER (SKI) regulation complex > associated EXO9 interaction GTPase (SKI7) (2):
- Aco007651
- LOC109729055 (HBS1-like protein)
